FGFR3 ligand binding and activation

Organism: Danio rerio
Source: Reactome R-DRE-190239; GO: fibroblast growth factor receptor signaling pathway (GO:0008543)

Inferred computationally, by protein orthology, from the curated human pathway; names of forms and residue numbers follow that pathway's proteins.

PMID: 9045692, 16597617, 15748888

Part of: Signaling by FGFR3
Sub-pathways:
- FGFR3c ligand binding and activation
- FGFR3b ligand binding and activation

Participating genes (sub-pathways included) (13): fgf16, fgf17, fgf18a, fgf1a, fgf2, fgf20a, fgf20b, fgf23, fgf4, fgf5, fgf8a, fgfr3, galnt6